# Tryptophan metabolism - Staphylococcus xylosus SMQ-121
KEGG pathway sxl00380
Organism: Staphylococcus xylosus SMQ-121 (Prokaryotes > Bacteria > Bacilli > Staphylococcus)
Genes are placed on KEGG's reference pathway by orthology. The organism may not use every step.
Class: Metabolism > Amino acid metabolism

[Reactions]
* Serotonin => N-Acetylserotonin. Acetyl-CoA + Serotonin <=> CoA + N-Acetylserotonin (R02911, EC 2.3.1.87). Catalysed by aralkylamine N-acetyltransferase: SXYLSMQ121_2387.
* 3-Hydroxyanthranilate => Cinnavalininate. 2 3-Hydroxyanthranilate + 4 Oxygen <=> Cinnavalininate + 2 Superoxide + 2 Hydrogen peroxide + 2 H+ (R02670, EC 1.11.1.6). Catalysed by catalase: SXYLSMQ121_1465, SXYLSMQ121_2340, SXYLSMQ121_2374.
* Indole-3-acetaldehyde => Indole-3-acetate. Indole-3-acetaldehyde + NAD+ + H2O <=> Indole-3-acetate + NADH + H+ (R02678, EC 1.2.1.3). Catalysed by aldehyde dehydrogenase (NAD+): SXYLSMQ121_0796, SXYLSMQ121_2440.
* 2-Oxoadipate => Glutaryl-CoA. 2-Oxoadipate + CoA + NAD+ <=> Glutaryl-CoA + CO2 + NADH + H+ (R01933, EC 1.2.1.-). Catalysed by dihydrolipoyl dehydrogenase: SXYLSMQ121_1274, SXYLSMQ121_1696; 2-oxoglutarate dehydrogenase E2 component (dihydrolipoamide succinyltransferase): SXYLSMQ121_1364.
* Glutaryl-CoA => Crotonoyl-CoA. Glutaryl-CoA + Electron-transferring flavoprotein <=> Crotonoyl-CoA + Reduced electron-transferring flavoprotein + CO2 (R02488, EC 1.3.8.6). Catalysed by glutaryl-CoA dehydrogenase: SXYLSMQ121_2479.
* Acetoacetyl-CoA => Acetyl-CoA. 2 Acetyl-CoA <=> CoA + Acetoacetyl-CoA (R00238, EC 2.3.1.9). Catalysed by acetyl-CoA C-acetyltransferase: SXYLSMQ121_0356, SXYLSMQ121_2124.
* 5-Hydroxyindoleacetaldehyde => 5-Hydroxyindoleacetate. 5-Hydroxyindoleacetaldehyde + NAD+ + H2O <=> 5-Hydroxyindoleacetate + H+ + NADH (R04903, EC 1.2.1.3). Catalysed by aldehyde dehydrogenase (NAD+): SXYLSMQ121_0796, SXYLSMQ121_2440.
